# Photosynthesis > photophosphorylation > photosystem II

Organism: Schrenkiella parvula
Source: MapMan bin assignment (PLAZA 5.0)

Photosynthesis > photophosphorylation > photosystem II > LHC-II complex (11):
- Sp1g14130
- Sp3g07330
- Sp4g16690
- Sp6g40810
- Sp5g31730
- Sp3g23600
- Sp4g22410
- Sp6g07090
- Sp2g16810
- Sp5g34370
- Sp6g16310

Photosynthesis > photophosphorylation > photosystem II > PS-II complex (14):
- Sp1g05410
- Sp1g05520
- Sp1g38070
- Sp2g30140
- Sp3g19010
- Sp3g24720
- Sp4g13110
- Sp5g11400
- Sp5g12490
- Sp5g22750
- Sp5g34090
- Sp6g03810
- Sp7g19360
- Sp7g34560

Photosynthesis > photophosphorylation > photosystem II > assembly (33):
Sp1g01910, Sp1g02510, Sp1g02560, Sp1g14870, Sp1g29260, Sp2g11920, Sp2g24000, Sp2g26190, Sp3g07700, Sp3g13300, Sp3g13610, Sp3g17290, Sp3g28850, Sp3g34160, Sp5g02850, Sp5g19930, Sp5g26650, Sp5g28020, Sp6g03540, Sp6g13740, Sp6g14660, Sp6g14920, Sp6g29690, Sp6g31500, Sp6g40320,
Sp7g16560, Sp7g17800, Sp7g26630, Sp7g33020, Sp7g33520, SpUn0001_0720, SpUn0002_0460, SpUn0080_0030

Photosynthesis > photophosphorylation > photosystem II > repair and reassembly cycle (11):
Sp7g08320, Sp5g07140, Sp1g05190, Sp5g30800, Sp5g22690, Sp3g20540, Sp4g13440, Sp3g00590, Sp6g35860, Sp1g41090, Sp5g22720

Photosynthesis > photophosphorylation > photosystem II > photosynthetic acclimation (26):
SpUn0103_0020, Sp7g25770, Sp1g29720, Sp1g27730, Sp4g28850, Sp1g07210, SpUn0001_0400, Sp4g01050, Sp5g23940, Sp3g10540, Sp6g41170, Sp7g25970, Sp1g33560, Sp7g35730, Sp7g31960, Sp5g14080, Sp5g29850, Sp1g38760, Sp6g00960, Sp6g34900, Sp2g29640, Sp6g02450, Sp4g12770, Sp2g06270, Sp7g29360,
Sp7g28920

Identifier: 1.1.1
Parent bin: Photosynthesis > photophosphorylation
Child terms with annotated genes: Photosynthesis > photophosphorylation > photosystem II > LHC-II complex (11); Photosynthesis > photophosphorylation > photosystem II > PS-II complex (14); Photosynthesis > photophosphorylation > photosystem II > assembly (33); Photosynthesis > photophosphorylation > photosystem II > repair and reassembly cycle (11); Photosynthesis > photophosphorylation > photosystem II > photosynthetic acclimation (26)
